One subsystem of Gut microbiome atlas model msp_1094, a genome-scale metabolic model of unclassified Christensenellaceae-Catabacteriaceae (metagenomic species pangenome msp_1094): 7 reactions.
The model file names no subsystems; reactions are grouped by the subsystem or pathway that their identifiers have in BiGG, VMH, KEGG or MetaCyc, so a group may be only a fragment of its pathway.

- NADH + H+ + 4-Oxobutanoate → NAD + 4-Hydroxybutanoate in the cytosol. 4-Hydroxybutanoate:NAD+ oxidoreductase (EC 1.1.1.61), no gene assigned.
- Acetyl-CoA + 4-Hydroxybutanoate ⇌ Acetate + 4-Hydroxybutyryl-CoA in the cytosol. acetyl-CoA: 4-hydroxybutanoate CoA transferase (EC 2.8.3.-), no gene assigned.
- 4-Hydroxybutyryl-CoA ⇌ H2O + 3-Butenoyl-CoA in the cytosol. 4-hydroxybutyryl-CoA dehydratase (EC 4.2.1.120), no gene assigned.
- 3-Butenoyl-CoA ⇌ Crotonyl-CoA in the cytosol. Vinylacetyl-CoA delta3-delta2-isomerase (EC 5.3.3.3), no gene assigned.
- NADH + H+ + Butanal → NAD + n-Butanol in the cytosol. rxn02527 (EC 1.1.1.-), no gene assigned.
- NADPH + H+ + Butanal ⇌ NADP + n-Butanol in the cytosol. rxn02528 (EC 1.1.1.-), no gene assigned.
- H2O + NAD + 3-Butyn-1-al → NADH + 2 H+ + 3-Butynoate in the cytosol. 3-Butyn-1-al:NAD+ oxidoreductase (EC 1.2.1.3), no gene assigned.

Subsystem: Butanoate metabolism